Nucleotide metabolism > purines > catabolism
Helianthus annuus, MapMan bin assignment (PLAZA 5.0)

Identifier: 6.1.5
Parent bin: Nucleotide metabolism > purines
Child terms with annotated genes: Nucleotide metabolism > purines > catabolism > 5'-nucleotidase (4); Nucleotide metabolism > purines > catabolism > ureidoglycolate amidohydrolase (1); Nucleotide metabolism > purines > catabolism > guanosine deaminase (GSDA) (2); Nucleotide metabolism > purines > catabolism > NSH1-NSH2 nucleoside hydrolase heterodimer (4); Nucleotide metabolism > purines > catabolism > xanthine dehydrogenase (XDH) (1); Nucleotide metabolism > purines > catabolism > urate oxidase (UOX) (1); Nucleotide metabolism > purines > catabolism > S-allantoin synthase (TTL) (1); Nucleotide metabolism > purines > catabolism > allantoinase (1); Nucleotide metabolism > purines > catabolism > allantoate amidohydrolase (AAH) (1); Nucleotide metabolism > purines > catabolism > ureidoglycine aminohydrolase (1)

Nucleotide metabolism > purines > catabolism > 5'-nucleotidase (4):
- HanXRQChr02g0039761
- HanXRQChr05g0153601
- HanXRQChr04g0105681
- HanXRQChr04g0105691

Nucleotide metabolism > purines > catabolism > ureidoglycolate amidohydrolase (1):
HanXRQChr12g0386131

Nucleotide metabolism > purines > catabolism > guanosine deaminase (GSDA) (2):
HanXRQChr15g0463091, HanXRQChr14g0446621

Nucleotide metabolism > purines > catabolism > NSH1-NSH2 nucleoside hydrolase heterodimer (4):
HanXRQChr05g0134781, HanXRQChr06g0180191, HanXRQChr10g0294301, HanXRQChr11g0351441

Nucleotide metabolism > purines > catabolism > xanthine dehydrogenase (XDH) (1):
- HanXRQChr07g0197511

Nucleotide metabolism > purines > catabolism > urate oxidase (UOX) (1):
HanXRQChr02g0053551

Nucleotide metabolism > purines > catabolism > S-allantoin synthase (TTL) (1):
- HanXRQChr04g0123661

Nucleotide metabolism > purines > catabolism > allantoinase (1):
HanXRQChr04g0124101

Nucleotide metabolism > purines > catabolism > allantoate amidohydrolase (AAH) (1):
- HanXRQChr12g0378241

Nucleotide metabolism > purines > catabolism > ureidoglycine aminohydrolase (1):
HanXRQChr17g0534011
